Hexose metabolism in Erwinia psidii

Class: Carbohydrate metabolism. Proteins placed by automatic annotation (unreviewed entries).

Member: aldose 1-epimerase (EC 5.1.3.3). Genes: galM (EB241_14335, A0A3N6RYD4)
  alpha-D-glucose = beta-D-glucose [RHEA:10264]
